Organism: Algicella marina 9Alg 56, genome GCF_009931615.1 (Alphaproteobacteria); 7 of 10 orthologous groups of one pathway present.

- ThrA, Homoserine dehydrogenase (COG0460; EC 1.1.1.3): GO499_RS10800 (WP_161862192.1, 427 aa)
  (1) L-homoserine + NAD(+) = L-aspartate 4-semialdehyde + NADH + H(+). (2) L-homoserine + NADP(+) = L-aspartate 4-semialdehyde + NADPH + H(+)
- MetA, Homoserine O-succinyltransferase (COG1897; EC 2.3.1.46): GO499_RS06925 (WP_161861513.1, 308 aa)
  L-homoserine + succinyl-CoA = O-succinyl-L-homoserine + CoA
- MetC, Cystathionine gamma-synthase (COG0626; EC 2.5.1.48): GO499_RS03280 (WP_161860852.1, 395 aa), GO499_RS07125 (WP_161861550.1, 373 aa), GO499_RS09600 (WP_161861989.1, 389 aa)
  O-succinyl-L-homoserine + L-cysteine = L,L-cystathionine + succinate + H(+)
- MET17, O-acetylhomoserine sulfhydrylase (COG2873; EC 2.5.1.49): GO499_RS02465 (WP_161860700.1, 430 aa)
  O-acetyl-L-homoserine + methanethiol = L-methionine + acetate + H(+)
- MetH1, Methionine synthase I (cobalamin-dependent), methyltransferase domain (COG0646; EC 2.1.1.13): GO499_RS06365 (WP_161861416.1, 335 aa)
  (6S)-5-methyl-5,6,7,8-tetrahydrofolate + L-homocysteine = (6S)-5,6,7,8-tetrahydrofolate + L-methionine
- MetH2, Methionine synthase I, cobalamin-binding domain (COG1410; EC 2.1.1.13): GO499_RS07305 (WP_161861581.1, 310 aa)
  (6S)-5-methyl-5,6,7,8-tetrahydrofolate + L-homocysteine = (6S)-5,6,7,8-tetrahydrofolate + L-methionine
- MetK, S-adenosylmethionine synthetase (COG0192; EC 2.5.1.6): GO499_RS16705 (WP_161863244.1, 392 aa)
  L-methionine + ATP + H2O = S-adenosyl-L-methionine + phosphate + diphosphate
Not found in this genome: MET2 (COG2021), MetE (COG0620), MetK2 (COG1812)

Pathway or system: Methionine biosynthesis.
